# Do007975.1 targets

Organism: Dichanthelium oligosanthes
Source: PlantRegMap
Method: promoter motif matches that lie in conserved elements or pass the FunTFBS conservation filter

Targets with a functional binding site (FunTFBS) (111):
Do000300.1, Do000417.1, Do000624.1, Do001616.1, Do001683.1, Do001967.1, Do002199.1, Do002465.1, Do002492.1, Do002730.1, Do002753.1, Do002979.1, Do003127.1, Do003334.1, Do003475.1, Do003665.1, Do003687.1, Do003728.1, Do004098.1, Do004288.1, Do004419.1, Do004832.1, Do005026.1, Do005325.1, Do005500.1,
Do006120.1, Do006206.1, Do006270.1, Do006499.1, Do006517.1, Do006799.1, Do006879.1, Do006886.1, Do007115.1, Do007561.1, Do007567.1, Do007669.1, Do007693.1, Do007749.1, Do008262.1, Do008360.1, Do008697.1, Do009029.1, Do009515.1, Do009639.1, Do009802.1, Do009847.1, Do009938.1, Do010015.1, Do010897.1,
Do011081.1, Do011254.1, Do011507.1, Do011577.1, Do011894.1, Do011899.1, Do012415.1, Do012692.1, Do012986.1, Do012990.1, Do013405.1, Do013415.1, Do013757.1, Do014335.1, Do014874.1, Do014951.1, Do015098.1, Do015233.1, Do015247.1, Do015415.1, Do016508.1, Do016612.1, Do016688.1, Do016810.1, Do016847.1,
Do016971.1, Do017155.1, Do018015.1, Do018336.1, Do018482.1, Do018804.1, Do018851.1, Do018922.1, Do018971.1, Do019034.1, Do019169.1, Do020025.1, Do020037.1, Do020161.1, Do020364.1, Do021382.1, Do021430.1, Do021539.1, Do021633.1, Do021768.1, Do022013.1, Do022199.1, Do022667.1, Do023463.1, Do023978.1,
Do024420.1, Do024767.1, Do026553.1, Do026763.1, Do026798.1, Do027138.1, Do027407.1, Do027792.1, Do027832.1, Do028677.1, Do029988.1

Targets with a motif in a conserved element (1029):
Do000038.1, Do000054.1, Do000113.1, Do000117.1, Do000144.1, Do000153.1, Do000166.1, Do000179.1, Do000196.1, Do000218.1, Do000231.1, Do000256.1, Do000263.1, Do000286.1, Do000393.1, Do000423.1, Do000446.1, Do000463.1, Do000524.1, Do000525.1, Do000566.1, Do000570.1, Do000595.1, Do000598.1, Do000603.1,
Do000619.1, Do000635.1, Do000684.1, Do000697.1, Do000701.1, Do000706.1, Do000736.1, Do000752.1, Do000756.1, Do000791.1, Do000803.1, Do000851.1, Do000872.1, Do000888.1, Do000909.1, Do000935.1, Do000936.1, Do000996.1, Do001005.1, Do001008.1, Do001021.1, Do001023.1, Do001069.1, Do001079.1, Do001091.1,
Do001098.1, Do001113.1, Do001157.1, Do001199.1, Do001269.1, Do001278.1, Do001315.1, Do001349.1, Do001350.1, Do001413.1, Do001472.1, Do001480.1, Do001485.1, Do001508.1, Do001532.1, Do001540.1, Do001542.1, Do001550.1, Do001561.1, Do001576.1, Do001612.1, Do001631.1, Do001637.1, Do001675.1, Do001676.1,
Do001677.1, Do001687.1, Do001707.1, Do001738.1, Do001747.1, Do001754.1, Do001780.1, Do001795.1, Do001823.1, Do001824.1, Do001848.1, Do001924.1, Do001930.1, Do001933.1, Do001964.1, Do001975.1, Do002052.1, Do002131.1, Do002171.1, Do002192.1, Do002209.1, Do002232.1, Do002239.1, Do002278.1, Do002302.1,
Do002397.1, Do002419.1, Do002420.1, Do002423.1, Do002426.1, Do002432.1, Do002450.1, Do002475.1, Do002501.1, Do002529.1, Do002531.1, Do002533.1, Do002539.1, Do002564.1, Do002570.1, Do002571.1, Do002574.1, Do002580.1, Do002637.1, Do002677.1, Do002692.1, Do002728.1, Do002733.1, Do002751.1, Do002756.1,
Do002845.1, Do002883.1, Do002893.1, Do002944.1, Do002951.1, Do002962.1, Do003022.1, Do003030.1, Do003033.1, Do003035.1, Do003041.1, Do003046.1, Do003050.1, Do003070.1, Do003114.1, Do003220.1, Do003238.1, Do003267.1, Do003276.1, Do003280.1, Do003283.1, Do003320.1, Do003379.1, Do003394.1, Do003425.1,
Do003429.1, Do003435.1, Do003473.1, Do003485.1, Do003487.1, Do003488.1, Do003500.1, Do003535.1, Do003549.1, Do003552.1, Do003586.1, Do003590.1, Do003613.1, Do003615.1, Do003622.1, Do003656.1, Do003689.1, Do003720.1, Do003722.1, Do003764.1, Do003776.1, Do003778.1, Do003807.1, Do003808.1, Do003813.1,
Do003841.1, Do003856.1, Do003876.1, Do003902.1, Do003903.1, Do003924.1, Do003932.1, Do003981.1, Do004018.1, Do004085.1, Do004091.1, Do004092.1, Do004138.1, Do004145.1, Do004165.1, Do004218.1, Do004228.1, Do004273.1, Do004309.1, Do004312.1, Do004379.1, Do004396.1, Do004446.1, Do004478.1, Do004501.1,
Do004506.1, Do004558.1, Do004585.1, Do004592.1, Do004630.1, Do004743.1, Do004766.1, Do004774.1, Do004781.1, Do004837.1, Do004851.1, Do004860.1, Do004913.1, Do004928.1, Do004935.1, Do004993.1, Do005007.1, Do005008.1, Do005019.1, Do005030.1, Do005031.1, Do005047.1, Do005076.1, Do005103.1, Do005129.1,
Do005178.1, Do005190.1, Do005195.1, Do005200.1, Do005209.1, Do005247.1, Do005261.1, Do005347.1, Do005376.1, Do005378.1, Do005382.1, Do005390.1, Do005401.1, Do005411.1, Do005412.1, Do005471.1, Do005472.1, Do005473.1, Do005482.1, Do005531.1, Do005550.1, Do005556.1, Do005571.1, Do005579.1, Do005593.1,
Do005625.1, Do005645.1, Do005654.1, Do005657.1, Do005662.1, Do005681.1, Do005682.1, Do005687.1, Do005691.1, Do005698.1, Do005705.1, Do005797.1, Do005822.1, Do005832.1, Do005855.1, Do005866.1, Do005872.1, Do005912.1, Do005979.1, Do006041.1, Do006054.1, Do006055.1, Do006118.1, Do006150.1, Do006156.1,
Do006157.1, Do006183.1, Do006187.1, Do006202.1, Do006209.1, Do006236.1, Do006237.1, Do006249.1, Do006256.1, Do006305.1, Do006336.1, Do006341.1, Do006353.1, Do006359.1, Do006379.1, Do006382.1, Do006386.1, Do006437.1, Do006446.1, Do006454.1, Do006513.1, Do006518.1, Do006531.1, Do006534.1, Do006535.1,
Do006539.1, Do006578.1, Do006599.1, Do006631.1, Do006666.1, Do006669.1, Do006671.1, Do006673.1, Do006718.1, Do006751.1, Do006755.1, Do006781.1, Do006795.1, Do006801.1, Do006807.1, Do006815.1, Do006842.1, Do006875.1, Do006877.1, Do006923.1, Do006930.1, Do006961.1, Do007012.1, Do007027.1, Do007040.1,
Do007085.1, Do007154.1, Do007168.1, Do007190.1, Do007193.1, Do007202.1, Do007253.1, Do007274.1, Do007335.1, Do007433.1, Do007499.1, Do007550.1, Do007587.1, Do007598.1, Do007615.1, Do007617.1, Do007643.1, Do007649.1, Do007688.1, Do007710.1, Do007739.1, Do007757.1, Do007808.1, Do007855.1, Do007872.1,
Do007876.1, Do007879.1, Do007912.1, Do007920.1, Do007946.1, Do007966.1, Do007969.1, Do007992.1, Do008044.1, Do008046.1, Do008049.1, Do008055.1, Do008057.1, Do008073.1, Do008089.1, Do008093.1, Do008094.1, Do008131.1, Do008249.1, Do008315.1, Do008330.1, Do008367.1, Do008377.1, Do008469.1, Do008471.1,
Do008502.1, Do008516.1, Do008519.1, Do008523.1, Do008544.1, Do008545.1, Do008549.1, Do008596.1, Do008674.1, Do008693.1, Do008732.1, Do008766.1, Do008778.1, Do008780.1, Do008804.1, Do008869.1, Do008923.1, Do008949.1, Do008992.1, Do009044.1, Do009118.1, Do009163.1, Do009165.1, Do009198.1, Do009222.1,
Do009254.1, Do009324.1, Do009334.1, Do009351.1, Do009354.1, Do009357.1, Do009361.1, Do009369.1, Do009424.1, Do009433.1, Do009477.1, Do009549.1, Do009567.1, Do009592.1, Do009600.1, Do009625.1, Do009657.1, Do009667.1, Do009697.1, Do009706.1, Do009735.1, Do009806.1, Do009848.1, Do009899.1, Do009901.1,
Do009981.1, Do010011.1, Do010123.1, Do010142.1, Do010147.1, Do010178.1, Do010196.1, Do010208.1, Do010230.1, Do010236.1, Do010241.1, Do010253.1, Do010268.1, Do010275.1, Do010341.1, Do010349.1, Do010350.1, Do010377.1, Do010459.1, Do010477.1, Do010485.1, Do010493.1, Do010500.1, Do010520.1, Do010582.1,
Do010592.1, Do010601.1, Do010603.1, Do010626.1, Do010634.1, Do010643.1, Do010737.1, Do010806.1, Do010809.1, Do010814.1, Do010835.1, Do010856.1, Do010858.1, Do010877.1, Do010881.1, Do010898.1, Do010928.1, Do010941.1, Do010951.1, Do010966.1, Do011036.1, Do011046.1, Do011097.1, Do011202.1, Do011204.1,
Do011206.1, Do011233.1, Do011259.1, Do011281.1, Do011285.1, Do011410.1, Do011431.1, Do011497.1, Do011504.1, Do011520.1, Do011546.1, Do011595.1, Do011597.1, Do011622.1, Do011623.1, Do011635.1, Do011692.1, Do011730.1, Do011732.1, Do011733.1, Do011754.1, Do011757.1, Do011791.1, Do011874.1, Do011879.1,
Do011882.1, Do011906.1, Do011921.1, Do011944.1, Do012048.1, Do012094.1, Do012167.1, Do012232.1, Do012251.1, Do012261.1, Do012284.1, Do012289.1, Do012393.1, Do012434.1, Do012457.1, Do012467.1, Do012483.1, Do012511.1, Do012516.1, Do012521.1, Do012533.1, Do012558.1, Do012640.1, Do012672.1, Do012735.1,
Do012736.1, Do012762.1, Do012782.1, Do012823.1, Do012824.1, Do012857.1, Do012899.1, Do012960.1, Do013106.1, Do013121.1, Do013140.1, Do013160.1, Do013170.1, Do013390.1, Do013399.1, Do013451.1, Do013467.1, Do013479.1, Do013484.1, Do013723.1, Do013745.1, Do013811.1, Do013812.1, Do013843.1, Do013846.1,
Do013886.1, Do013935.1, Do013970.1, Do013992.1, Do014009.1, Do014023.1, Do014055.1, Do014057.1, Do014065.1, Do014083.1, Do014112.1, Do014119.1, Do014127.1, Do014157.1, Do014162.1, Do014165.1, Do014168.1, Do014195.1, Do014198.1, Do014201.1, Do014266.1, Do014287.1, Do014290.1, Do014328.1, Do014441.1,
Do014465.1, Do014467.1, Do014478.1, Do014481.1, Do014489.1, Do014523.1, Do014557.1, Do014560.1, Do014581.1, Do014617.1, Do014652.1, Do014657.1, Do014661.1, Do014669.1, Do014712.1, Do014717.1, Do014731.1, Do014742.1, Do014753.1, Do014761.1, Do014767.1, Do014858.1, Do014870.1, Do014903.1, Do014930.1,
Do014944.1, Do014973.1, Do014979.1, Do014982.1, Do014994.1, Do015024.1, Do015044.1, Do015052.1, Do015054.1, Do015097.1, Do015134.1, Do015162.1, Do015169.1, Do015187.1, Do015264.1, Do015265.1, Do015267.1, Do015287.1, Do015333.1, Do015344.1, Do015389.1, Do015412.1, Do015427.1, Do015436.1, Do015440.1,
Do015447.1, Do015470.1, Do015602.1, Do015635.1, Do015691.1, Do015722.1, Do015899.1, Do015917.1, Do015936.1, Do016009.1, Do016013.1, Do016036.1, Do016053.1, Do016084.1, Do016196.1, Do016268.1, Do016337.1, Do016353.1, Do016389.1, Do016420.1, Do016467.1, Do016476.1, Do016540.1, Do016559.1, Do016580.1,
Do016606.1, Do016645.1, Do016651.1, Do016662.1, Do016697.1, Do016732.1, Do016770.1, Do016778.1, Do016886.1, Do016918.1, Do016922.1, Do016925.1, Do016968.1, Do016969.1, Do016974.1, Do016992.1, Do017023.1, Do017101.1, Do017105.1, Do017201.1, Do017228.1, Do017249.1, Do017260.1, Do017284.1, Do017313.1,
Do017386.1, Do017405.1, Do017411.1, Do017474.1, Do017512.1, Do017565.1, Do017600.1, Do017608.1, Do017632.1, Do017648.1, Do017650.1, Do017651.1, Do017721.1, Do017761.1, Do017878.1, Do017979.1, Do018008.1, Do018042.1, Do018082.1, Do018094.1, Do018112.1, Do018126.1, Do018170.1, Do018207.1, Do018208.1,
Do018224.1, Do018225.1, Do018297.1, Do018305.1, Do018318.1, Do018353.1, Do018354.1, Do018390.1, Do018391.1, Do018392.1, Do018409.1, Do018440.1, Do018555.1, Do018599.1, Do018629.1, Do018681.1, Do018714.1, Do018718.1, Do018728.1, Do018743.1, Do018801.1, Do018830.1, Do018886.1, Do018891.1, Do018903.1,
Do018982.1, Do018993.1, Do018998.1, Do019003.1, Do019022.1, Do019044.1, Do019054.1, Do019084.1, Do019092.1, Do019093.1, Do019100.1, Do019155.1, Do019158.1, Do019182.1, Do019208.1, Do019222.1, Do019298.1, Do019303.1, Do019309.1, Do019331.1, Do019362.1, Do019397.1, Do019465.1, Do019482.1, Do019491.1,
Do019540.1, Do019546.1, Do019567.1, Do019618.1, Do019670.1, Do019689.1, Do019700.1, Do019726.1, Do019761.1, Do019766.1, Do019831.1, Do019832.1, Do019836.1, Do019891.1, Do019986.1, Do020047.1, Do020052.1, Do020061.1, Do020111.1, Do020120.1, Do020170.1, Do020171.1, Do020178.1, Do020194.1, Do020201.1,
Do020305.1, Do020328.1, Do020336.1, Do020368.1, Do020380.1, Do020405.1, Do020452.1, Do020461.1, Do020467.1, Do020468.1, Do020471.1, Do020483.1, Do020508.1, Do020513.1, Do020523.1, Do020540.1, Do020543.1, Do020560.1, Do020600.1, Do020633.1, Do020663.1, Do020759.1, Do020782.1, Do020793.1, Do020804.1,
Do020810.1, Do020865.1, Do020888.1, Do020933.1, Do020935.1, Do020939.1, Do021000.1, Do021072.1, Do021096.1, Do021110.1, Do021111.1, Do021130.1, Do021136.1, Do021149.1, Do021158.1, Do021175.1, Do021214.1, Do021235.1, Do021283.1, Do021323.1, Do021403.1, Do021445.1, Do021448.1, Do021491.1, Do021500.1,
Do021520.1, Do021535.1, Do021567.1, Do021575.1, Do021590.1, Do021593.1, Do021631.1, Do021671.1, Do021680.1, Do021721.1, Do021722.1, Do021757.1, Do021761.1, Do021765.1, Do021800.1, Do021880.1, Do021890.1, Do021903.1, Do021919.1, Do021949.1, Do022130.1, Do022142.1, Do022162.1, Do022202.1, Do022237.1,
Do022250.1, Do022261.1, Do022363.1, Do022373.1, Do022385.1, Do022394.1, Do022409.1, Do022439.1, Do022480.1, Do022491.1, Do022567.1, Do022587.1, Do022601.1, Do022709.1, Do022717.1, Do022831.1, Do022894.1, Do022912.1, Do022952.1, Do022964.1, Do023015.1, Do023071.1, Do023191.1, Do023201.1, Do023217.1,
Do023219.1, Do023224.1, Do023292.1, Do023293.1, Do023317.1, Do023320.1, Do023370.1, Do023382.1, Do023392.1, Do023410.1, Do023448.1, Do023450.1, Do023482.1, Do023553.1, Do023561.1, Do023575.1, Do023589.1, Do023614.1, Do023626.1, Do023645.1, Do023650.1, Do023664.1, Do023667.1, Do023678.1, Do023679.1,
Do023697.1, Do023703.1, Do023771.1, Do023810.1, Do023843.1, Do023848.1, Do023863.1, Do023923.1, Do023943.1, Do023958.1, Do023960.1, Do024068.1, Do024101.1, Do024164.1, Do024185.1, Do024193.1, Do024232.1, Do024236.1, Do024248.1, Do024429.1, Do024456.1, Do024478.1, Do024482.1, Do024562.1, Do024590.1,
Do024618.1, Do024676.1, Do024720.1, Do024732.1, Do024734.1, Do024740.1, Do024746.1, Do024752.1, Do024775.1, Do024825.1, Do024836.1, Do024839.1, Do024848.1, Do024904.1, Do024989.1, Do025004.1, Do025005.1, Do025024.1, Do025061.1, Do025151.1, Do025163.1, Do025179.1, Do025215.1, Do025238.1, Do025252.1,
Do025376.1, Do025405.1, Do025495.1, Do025613.1, Do025643.1, Do025648.1, Do025651.1, Do025679.1, Do025694.1, Do025724.1, Do025817.1, Do025820.1, Do025926.1, Do025941.1, Do025949.1, Do025969.1, Do025983.1, Do026066.1, Do026088.1, Do026102.1, Do026116.1, Do026157.1, Do026222.1, Do026234.1, Do026256.1,
Do026269.1, Do026382.1, Do026396.1, Do026402.1, Do026411.1, Do026499.1, Do026545.1, Do026557.1, Do026686.1, Do026692.1, Do026696.1, Do026785.1, Do026793.1, Do026833.1, Do026873.1, Do026911.1, Do026912.1, Do026940.1, Do026996.1, Do027044.1, Do027217.1, Do027300.1, Do027457.1, Do027484.1, Do027489.1,
Do027519.1, Do027575.1, Do027624.1, Do027685.1, Do027730.1, Do027753.1, Do027807.1, Do027893.1, Do027977.1, Do028007.1, Do028013.1, Do028119.1, Do028159.1, Do028191.1, Do028209.1, Do028364.1, Do028479.1, Do028529.1, Do028548.1, Do028765.1, Do028791.1, Do028932.1, Do029014.1, Do029409.1, Do029576.1,
Do029690.1, Do029766.1, Do029817.1, Do029873.1
